A KEGG organism pathway
Organism: Fopius arisanus (Eukaryotes > Animals > Insects > Hymenoptera)
Derived from the reference map by orthology, which does not show that the pathway is active here.

Reactions:
- Phosphatidylcholine <=> Arachidonate. Phosphatidylcholine + H2O <=> 1-Acyl-sn-glycero-3-phosphocholine + Arachidonate (R01317, EC 3.1.1.4). Catalysed by secretory phospholipase A2: 105263031, 105263978, GXIVsPLA2 (105265665), 105269184; calcium-independent phospholipase A2: iPLA2-VIA (105266211).
- Prostaglandin F2alpha => 15-Keto-prostaglandin F2alpha. Prostaglandin F2alpha + NAD+ <=> 15-Keto-prostaglandin F2alpha + NADH + H+ (R02683, EC 1.1.1.141). Catalysed by 15-hydroxyprostaglandin dehydrogenase (NAD): 105266407, 105266408.
- Prostaglandin H2 <=> Prostaglandin E2 (R02265, EC 5.3.99.3). Catalysed by microsomal prostaglandin-E synthase 2: Su(P) (105273324); cytosolic prostaglandin-E synthase: p23 (105265776).
- Prostaglandin E2 => (5Z,13E)-11alpha-Hydroxy-9,15-dioxoprost-5,13-dienoate. Prostaglandin E2 + NAD+ <=> (5Z,13E)-11alpha-Hydroxy-9,15-dioxoprost-5,13-dienoate + NADH + H+ (R02580, EC 1.1.1.141). Catalysed by 15-hydroxyprostaglandin dehydrogenase (NAD): 105266407, 105266408.
- (5Z,13E)-11alpha-Hydroxy-9,15-dioxoprost-5,13-dienoate => (5Z)-11alpha-Hydroxy-9,15-dioxoprostanoate. (5Z)-11alpha-Hydroxy-9,15-dioxoprostanoate + NAD+ <=> (5Z,13E)-11alpha-Hydroxy-9,15-dioxoprost-5,13-dienoate + NADH + H+ (R04556, EC 1.3.1.48). Catalysed by prostaglandin reductase 1: 105263369, 105263371.
- (5Z,13E)-11alpha-Hydroxy-9,15-dioxoprost-5,13-dienoate => (5Z)-11alpha-Hydroxy-9,15-dioxoprostanoate. (5Z)-11alpha-Hydroxy-9,15-dioxoprostanoate + NADP+ <=> (5Z,13E)-11alpha-Hydroxy-9,15-dioxoprost-5,13-dienoate + NADPH + H+ (R04557, EC 1.3.1.48). Catalysed by prostaglandin reductase 1: 105263369, 105263371.
- Prostaglandin H2 <=> Prostaglandin D2 (R02266, EC 5.3.99.2). Catalysed by prostaglandin-H2 D-isomerase / glutathione transferase: GstS4 (105266713), 105268179, GstS1 (105270610), 105270612.
- 15(S)-HPETE => (15S)-15-Hydroxy-5,8,11-cis-13-trans-eicosatetraenoate. 2 Glutathione + 15(S)-HPETE <=> Glutathione disulfide + (15S)-15-Hydroxy-5,8,11-cis-13-trans-eicosatetraenoate + H2O (R07035, EC 1.11.1.12). Catalysed by phospholipid-hydroperoxide glutathione peroxidase: 105269323.
- Leukotriene B4 => 12-Keto-leukotriene B4. Leukotriene B4 + NAD+ <=> 12-Keto-leukotriene B4 + H+ + NADH (R03863, EC 1.3.1.48). Catalysed by prostaglandin reductase 1: 105263369, 105263371.
- Leukotriene B4 => 12-Keto-leukotriene B4. Leukotriene B4 + NADP+ <=> 12-Keto-leukotriene B4 + H+ + NADPH (R03864, EC 1.3.1.48). Catalysed by prostaglandin reductase 1: 105263369, 105263371.
- Leukotriene C4 => Leukotriene D4. Leukotriene C4 + H2O <=> Leukotriene D4 + L-Glutamate (R09875, EC 3.4.19.14). Catalysed by gamma-glutamyltranspeptidase / glutathione hydrolase / leukotriene-C4 hydrolase: 105271906, 105272256.
- 5(S)-HPETE => 5(S)-HETE. 2 Glutathione + 5(S)-HPETE <=> Glutathione disulfide + 5(S)-HETE + H2O (R07034, EC 1.11.1.12). Catalysed by phospholipid-hydroperoxide glutathione peroxidase: 105269323.
- 12(S)-HPETE => 12(S)-HETE. 2 Glutathione + 12(S)-HPETE <=> Glutathione disulfide + 12(S)-HETE + H2O (R13043, EC 1.11.1.12). Catalysed by phospholipid-hydroperoxide glutathione peroxidase: 105269323.

Name of this pathway: Arachidonic acid metabolism - Fopius arisanus
KEGG pathway fas00590
Class: Metabolism > Lipid metabolism
